Organism: Ananas comosus
Source: MapMan bin assignment (PLAZA 5.0)

Dehydrogenase component P-protein (1):
- LOC109721947 (glycine dehydrogenase (decarboxylating), mitochondrial-like)

Aminomethyltransferase component T-protein (1):
- Aco014842

Lipoamide-containing component H-protein (2):
- LOC109727728 (glycine cleavage system H protein, mitochondrial)
- Aco008361

MapMan bin: Photosynthesis > photorespiration > glycine decarboxylase complex
Identifier: 1.3.4
Parent bin: Photosynthesis > photorespiration
Child terms with annotated genes: Photosynthesis > photorespiration > glycine decarboxylase complex > glycine dehydrogenase component P-protein (1); Photosynthesis > photorespiration > glycine decarboxylase complex > aminomethyltransferase component T-protein (1); Photosynthesis > photorespiration > glycine decarboxylase complex > lipoamide-containing component H-protein (2)
